Glycerophospholipid metabolism in Exiguobacterium aurantiacum DSM 6208 (part 2 of 2)
Subsystem of AGORA2 Exiguobacterium aurantiacum DSM 6208, a genome-scale metabolic model of Exiguobacterium aurantiacum DSM 6208, version 2.01. It holds 179 reactions and 27 genes.

- 1,2-Dianteisoheptadecanoyl-sn-glycerol + ATP => ADP + proton + 1,2-dianteisoheptadecanoyl-sn-glycerol 3-phosphate (14-methyl-hexadecanoyl, anteiso-C17) in the cytosol. anteisoheptadecanoyl-Diacylglycerol kinase (EC 2.7.1.107), encoded by g.241173.CDS.946.
- Glycerol 3-phosphate + proton + fa1coa,Iso-C14:0 CoA Isotetradecanoyl-CoA => 1-isotetradecanoyl-sn-glycerol 3-phosphate (12-methyl-tridecanoyl, iso-C14) + Coenzyme A in the cytosol. isotetradecanoyl-glycerol-3-phosphate O-acyltransferase (EC 2.3.1.15), encoded by (g.241173.CDS.2421 or g.241173.CDS.2864) and g.241173.CDS.1065.
- 1-isotetradecanoyl-sn-glycerol 3-phosphate (12-methyl-tridecanoyl, iso-C14) + fa1coa,Iso-C14:0 CoA Isotetradecanoyl-CoA => Coenzyme A + proton + 1,2-diisotetradecanoyl-sn-glycerol 3-phosphate (12-methyl-tridecanoyl, iso-C14) in the cytosol. isotetradecanoyl-1-acylglycerol-3-phosphate O-acyltransferase (EC 2.3.1.51), encoded by g.241173.CDS.2135 or g.241173.CDS.2650.
- CTP + proton + 1,2-diisotetradecanoyl-sn-glycerol 3-phosphate (12-methyl-tridecanoyl, iso-C14) => CDP-1,2-diisotetradecanoylglycerol (12-methyl-tridecanoyl, iso-C14) + Diphosphate in the cytosol. isotetradecanoyl-phosphatidate cytidylyltransferase (EC 2.7.7.41), encoded by g.241173.CDS.2486.
- CDP-1,2-diisotetradecanoylglycerol (12-methyl-tridecanoyl, iso-C14) + Glycerol 3-phosphate => CMP + proton + Phosphatidylglycerophosphate (12-methyltridecanoyl, iso-C14) in the cytosol. isotetradecanoyl-CDPdiacylglycerolsn-glycerol-3-phosphate 3-phosphatidyltransferase (EC 2.7.8.5), encoded by g.241173.CDS.980.
- CDP-1,2-diisotetradecanoylglycerol (12-methyl-tridecanoyl, iso-C14) + L-serine => CMP + proton + Phosphatidylserine (12-methyl-tridecanoyl, iso-C14) in the cytosol. isotetradecanoyl-CDPdiacylglycerol-serine O-phosphatidyltransferase (EC 2.7.8.8), encoded by g.241173.CDS.2092.
- proton + Phosphatidylserine (12-methyl-tridecanoyl, iso-C14) => Carbon dioxide + Phosphatidylethanolamine (12-methyl-tridecanoyl, iso-C14) in the cytosol. isotetradecanoyl-phosphatidylserine decarboxylase (EC 4.1.1.65), encoded by g.241173.CDS.2346.
- Glycerol 3-phosphate + proton + fa3coa,Iso-C15:0 CoA Isopentadecanoyl-CoA => 1-isopentadecanoyl-sn-glycerol 3-phosphate (13-methyl-tetradecanoyl, iso-C15) + Coenzyme A in the cytosol. isopentadecanoyl-glycerol-3-phosphate O-acyltransferase (EC 2.3.1.15), encoded by (g.241173.CDS.2864 or g.241173.CDS.2421) and g.241173.CDS.1065.
- 1-isopentadecanoyl-sn-glycerol 3-phosphate (13-methyl-tetradecanoyl, iso-C15) + fa3coa,Iso-C15:0 CoA Isopentadecanoyl-CoA => Coenzyme A + proton + 1,2-diisopentadecanoyl-sn-glycerol 3-phosphate (13-methyl-tetradecanoyl, iso-C15) in the cytosol. isopentadecanoyl-1-acylglycerol-3-phosphate O-acyltransferase (EC 2.3.1.51), encoded by g.241173.CDS.2135 or g.241173.CDS.2650.
- CTP + proton + 1,2-diisopentadecanoyl-sn-glycerol 3-phosphate (13-methyl-tetradecanoyl, iso-C15) => CDP-1,2-diisopentadecanoylglycerol (13-methyl-tetradecanoyl, iso-C15) + Diphosphate in the cytosol. isopentadecanoyl-phosphatidate cytidylyltransferase (EC 2.7.7.41), encoded by g.241173.CDS.2486.
- CDP-1,2-diisopentadecanoylglycerol (13-methyl-tetradecanoyl, iso-C15) + Glycerol 3-phosphate => CMP + proton + Phosphatidylglycerophosphate (13-methyltetradecanoyl, iso-C15) in the cytosol. isopentadecanoyl-CDPdiacylglycerolsn-glycerol-3-phosphate 3-phosphatidyltransferase (EC 2.7.8.5), encoded by g.241173.CDS.980.
- CDP-1,2-diisopentadecanoylglycerol (13-methyl-tetradecanoyl, iso-C15) + L-serine => CMP + proton + Phosphatidylserine (13-methyl-tetradecanoyl, iso-C15) in the cytosol. isopentadecanoyl-CDPdiacylglycerol-serine O-phosphatidyltransferase (EC 2.7.8.8), encoded by g.241173.CDS.2092.
- proton + Phosphatidylserine (13-methyl-tetradecanoyl, iso-C15) => Carbon dioxide + Phosphatidylethanolamine (13-methyl-tetradecanoyl, iso-C15) in the cytosol. isopentadecanoyl-phosphatidylserine decarboxylase (EC 4.1.1.65), encoded by g.241173.CDS.2346.
- Glycerol 3-phosphate + proton + fa6coa,Iso-C16:0 CoA Isohexadecanoyl-CoA => 1-isohexadecanoyl-sn-glycerol 3-phosphate (14-methyl-pentadecanoyl, iso-C16) + Coenzyme A in the cytosol. isohexadecanoyl-glycerol-3-phosphate O-acyltransferase (EC 2.3.1.15), encoded by (g.241173.CDS.2421 or g.241173.CDS.2864) and g.241173.CDS.1065.
- 1-isohexadecanoyl-sn-glycerol 3-phosphate (14-methyl-pentadecanoyl, iso-C16) + fa6coa,Iso-C16:0 CoA Isohexadecanoyl-CoA => Coenzyme A + proton + 1,2-diisohexadecanoyl-sn-glycerol 3-phosphate (14-methyl-pentadecanoyl, iso-C16) in the cytosol. isohexadecanoyl-1-acylglycerol-3-phosphate O-acyltransferase (EC 2.3.1.51), encoded by g.241173.CDS.2135 or g.241173.CDS.2650.
- CTP + proton + 1,2-diisohexadecanoyl-sn-glycerol 3-phosphate (14-methyl-pentadecanoyl, iso-C16) => CDP-1,2-diisohexadecanoylglycerol (14-methyl-pentadecanoyl, iso-C16) + Diphosphate in the cytosol. isohexadecanoyl-phosphatidate cytidylyltransferase (EC 2.7.7.41), encoded by g.241173.CDS.2486.
- CDP-1,2-diisohexadecanoylglycerol (14-methyl-pentadecanoyl, iso-C16) + Glycerol 3-phosphate => CMP + proton + Phosphatidylglycerophosphate (14-methylpentadecanoyl, iso-C16) in the cytosol. isohexadecanoyl-CDPdiacylglycerolsn-glycerol-3-phosphate 3-phosphatidyltransferase (EC 2.7.8.5), encoded by g.241173.CDS.980.
- CDP-1,2-diisohexadecanoylglycerol (14-methyl-pentadecanoyl, iso-C16) + L-serine => CMP + proton + Phosphatidylserine (14-methyl-pentadecanoyl, iso-C16) in the cytosol. isohexadecanoyl-CDPdiacylglycerol-serine O-phosphatidyltransferase (EC 2.7.8.8), encoded by g.241173.CDS.2092.
- proton + Phosphatidylserine (14-methyl-pentadecanoyl, iso-C16) => Carbon dioxide + Phosphatidylethanolamine (14-methyl-pentadecanoyl, iso-C16) in the cytosol. isohexadecanoyl-phosphatidylserine decarboxylase (EC 4.1.1.65), encoded by g.241173.CDS.2346.
- Glycerol 3-phosphate + fa11coa, Iso-C17:0 CoA Isoheptadecanoyl-CoA => 1-isoheptadecanoyl-sn-glycerol 3-phosphate (15-methyl-hexadecanoyl, iso-C17) + Coenzyme A in the cytosol. isoheptadecanoyl-glycerol-3-phosphate O-acyltransferase (EC 2.3.1.15), encoded by g.241173.CDS.1065 and (g.241173.CDS.2421 or g.241173.CDS.2864).
- 1-isoheptadecanoyl-sn-glycerol 3-phosphate (15-methyl-hexadecanoyl, iso-C17) + fa11coa, Iso-C17:0 CoA Isoheptadecanoyl-CoA => Coenzyme A + 1,2-diisoheptadecanoyl-sn-glycerol 3-phosphate (15-methyl-hexadecanoyl, iso-C17) in the cytosol. isoheptadecanoyl-1-acylglycerol-3-phosphate O-acyltransferase (EC 2.3.1.51), encoded by g.241173.CDS.2135 or g.241173.CDS.2650.
- CTP + proton + 1,2-diisoheptadecanoyl-sn-glycerol 3-phosphate (15-methyl-hexadecanoyl, iso-C17) => CDP-1,2-diisoheptadecanoylglycerol (15-methyl-hexadecanoyl, iso-C17) + Diphosphate in the cytosol. isoheptadecanoyl-phosphatidate cytidylyltransferase (EC 2.7.7.41), encoded by g.241173.CDS.2486.
- CDP-1,2-diisoheptadecanoylglycerol (15-methyl-hexadecanoyl, iso-C17) + Glycerol 3-phosphate => CMP + proton + Phosphatidylglycerophosphate (15-methyl-hexadecanoyl, iso-C17) in the cytosol. isoheptadecanoyl-CDPdiacylglycerolsn-glycerol-3-phosphate 3-phosphatidyltransferase (EC 2.7.8.5), encoded by g.241173.CDS.980.
- Water + Phosphatidylglycerophosphate (15-methyl-hexadecanoyl, iso-C17) => Phosphatidylglycerol (15-methyl-hexadecanoyl, iso-C17) + hydrogenphosphate in the cytosol. isoheptadecanoyl-Phosphatidylglycerophosphate phosphohydrolase (EC 3.1.3.27), no gene assigned.
- CDP-1,2-diisoheptadecanoylglycerol (15-methyl-hexadecanoyl, iso-C17) + L-serine => CMP + proton + Phosphatidylserine (15-methyl-hexadecanoyl, iso-C17) in the cytosol. isoheptadecanoyl-CDPdiacylglycerol-serine O-phosphatidyltransferase (EC 2.7.8.8), encoded by g.241173.CDS.2092.
- proton + Phosphatidylserine (15-methyl-hexadecanoyl, iso-C17) => Carbon dioxide + Phosphatidylethanolamine (15-methyl-hexadecanoyl, iso-C17) in the cytosol. isoheptadecanoyl-phosphatidylserine decarboxylase (EC 4.1.1.65), encoded by g.241173.CDS.2346.
- Water + 1,2-diisoheptadecanoyl-sn-glycerol 3-phosphate (15-methyl-hexadecanoyl, iso-C17) => 1,2-Diisoheptadecanoyl-sn-glycerol + hydrogenphosphate in the cytosol. isoheptadecanoyl-phosphatidic acid phosphatase (EC 3.1.3.4), no gene assigned.
- 1,2-Diisoheptadecanoyl-sn-glycerol + ATP => ADP + proton + 1,2-diisoheptadecanoyl-sn-glycerol 3-phosphate (15-methyl-hexadecanoyl, iso-C17) in the cytosol. isoheptadecanoyl-Diacylglycerol kinase (EC 2.7.1.107), encoded by g.241173.CDS.946.
- CTP + Glycerol 3-phosphate + proton => CDPglycerol + Diphosphate in the cytosol. glycerol-3-phosphate cytidylyltransferase (EC 2.7.7.39), no gene assigned.
- Glycerol 3-phosphate + Nicotinamide adenine dinucleotide <=> Dihydroxyacetone phosphate + proton + Nicotinamide adenine dinucleotide - reduced in the cytosol. Glycerol-3-Phosphate Dehydrogenase (NAD) (EC 1.1.1.94), encoded by g.241173.CDS.2362 or g.241173.CDS.2362.
- Dihydroxyacetone phosphate + Water => glycerone + hydrogenphosphate in the cytosol. Alkaline Phosphatase (EC 3.1.3.1), encoded by g.241173.CDS.1059 or g.241173.CDS.1035.
- Glycerol 3-phosphate + Nicotinamide adenine dinucleotide phosphate => Dihydroxyacetone phosphate + proton + Nicotinamide adenine dinucleotide phosphate - reduced in the cytosol. glycerol-3-phosphate dehydrogenase (NADP) (EC 1.1.1.94), encoded by g.241173.CDS.2362 or g.241173.CDS.2362.
- Glycerol 3-phosphate + Ubiquinone-8 => Dihydroxyacetone phosphate + Ubiquinol-8 in the cytosol. glycerol-3-phosphate dehydrogenase (ubiquinone-8) (EC 1.1.99.5), encoded by g.241173.CDS.74.
- Glycerol 3-phosphate + Menaquinone 8 => Dihydroxyacetone phosphate + Menaquinol 8 in the cytosol. glycerol-3-phosphate dehydrogenase (menaquinone-8) (EC 1.1.99.5), encoded by g.241173.CDS.74.
- 2-Demethylmenaquinone 8 + Glycerol 3-phosphate => 2-Demethylmenaquinol 8 + Dihydroxyacetone phosphate in the cytosol. glycerol-3-phosphate dehydrogenase (demethylmenaquinone-8) (EC 1.1.99.5), encoded by g.241173.CDS.74.
- Flavin adenine dinucleotide oxidized + Glycerol 3-phosphate => Dihydroxyacetone phosphate + Flavin adenine dinucleotide reduced in the cytosol. glycerol 3 phosphate dehydrogenase FAD irreversible, encoded by g.241173.CDS.74.
- CDP-1,2-dioctadecanoylglycerol + L-serine => CMP + proton + phosphatidylserine (dioctadecanoyl, n-C18:0) in the cytosol. Phosphatidylserine syntase (n-C18:0) (EC 2.7.8.8), encoded by g.241173.CDS.2092.
- proton + phosphatidylserine (dioctadecanoyl, n-C18:0) => Carbon dioxide + phosphatidylethanolamine (dioctadecanoyl, n-C18:0) in the cytosol. Phosphatidylserine decarboxylase (n-C18:0) (EC 4.1.1.65), encoded by g.241173.CDS.2346.
- Acetyl-CoA + Water + 2,3,4,5-Tetrahydrodipicolinate <=> N Acetyl L 2 amino 6 oxopimelate + Coenzyme A in the cytosol. apolipoprotein N acyl transferase (EC 2.3.1.-), encoded by g.241173.CDS.2666.
- 1,2-Diacyl-sn-glycerol (didodecanoyl, n-C12:0) + ATP => ADP + proton + 1,2-didodecanoyl-sn-glycerol 3-phosphate in the cytosol. diacylglycerol kinase (n-C12:0) (EC 2.7.1.107), encoded by g.241173.CDS.946.
- 1,2-Diacyl-sn-glycerol (ditetradecanoyl, n-C14:0) + ATP => ADP + proton + 1,2-ditetradecanoyl-sn-glycerol 3-phosphate in the cytosol. diacylglycerol kinase (n-C14:0) (EC 2.7.1.107), encoded by g.241173.CDS.946.
- 1,2-Diacyl-sn-glycerol (ditetradec-7-enoyl, n-C14:1) + ATP => ADP + proton + 1,2-ditetradec-7-enoyl-sn-glycerol 3-phosphate in the cytosol. diacylglycerol kinase (n-C14:1) (EC 2.7.1.107), encoded by g.241173.CDS.946.
- 1,2-Diacyl-sn-glycerol (dihexadecanoyl, n-C16:0) + ATP => ADP + proton + 1,2-dihexadecanoyl-sn-glycerol 3-phosphate in the cytosol. diacylglycerol kinase (n-C16:0) (EC 2.7.1.107), encoded by g.241173.CDS.946.
- 1,2-Diacyl-sn-glycerol (dihexadec-9-enoyl, n-C16:1) + ATP => ADP + proton + 1,2-dihexadec-9-enoyl-sn-glycerol 3-phosphate in the cytosol. diacylglycerol kinase (n-C16:1) (EC 2.7.1.107), encoded by g.241173.CDS.946.
- 1,2-Diacyl-sn-glycerol (dioctadecanoyl, n-C18:0) + ATP => ADP + proton + 1,2-dioctadecanoyl-sn-glycerol 3-phosphate in the cytosol. diacylglycerol kinase (n-C18:0) (EC 2.7.1.107), encoded by g.241173.CDS.946.
- 1,2-Diacyl-sn-glycerol (dioctadec-11-enoyl, n-C18:1) + ATP => ADP + proton + 1,2-dioctadec-11-enoyl-sn-glycerol 3-phosphate in the cytosol. diacylglycerol kinase (n-C18:1) (EC 2.7.1.107), encoded by g.241173.CDS.946.
- sn-Glycero-3-phosphocholine + Water => Choline + Glycerol 3-phosphate + proton in the cytosol. Glycerophosphodiester Phosphodiesterase (Glycerophosphocholine) (EC 3.1.4.2, 3.1.4.46), encoded by g.241173.CDS.1862 or g.241173.CDS.1006.
- 1,2-Dianteisopentadecanoyl-sn-glycerol + ATP => ADP + proton + 1,2-dianteisopentadecanoyl-sn-glycerol 3-phosphate (12-methyl-tetradecanoyl, anteiso-C15) in the cytosol. anteisopentadecanoyl-Diacylglycerol kinase (EC 2.7.1.107), encoded by g.241173.CDS.946.
- 1,2-Diisohexadecanoyl-sn-glycerol + ATP => ADP + proton + 1,2-diisohexadecanoyl-sn-glycerol 3-phosphate (14-methyl-pentadecanoyl, iso-C16) in the cytosol. isohexadecanoyl-Diacylglycerol kinase (EC 2.7.1.107), encoded by g.241173.CDS.946.
- 1,2-Diisopentadecanoyl-sn-glycerol + ATP => ADP + proton + 1,2-diisopentadecanoyl-sn-glycerol 3-phosphate (13-methyl-tetradecanoyl, iso-C15) in the cytosol. isopentadecanoyl-Diacylglycerol kinase (EC 2.7.1.107), encoded by g.241173.CDS.946.
- 1,2-Diisotetradecanoyl-sn-glycerol + ATP => ADP + proton + 1,2-diisotetradecanoyl-sn-glycerol 3-phosphate (12-methyl-tridecanoyl, iso-C14) in the cytosol. isotetradecanoyl-Diacylglycerol kinase (EC 2.7.1.107), encoded by g.241173.CDS.946.
- 1-Acyl-sn-glycero-3-phosphoethanolamine (n-C12:0) + Water => laurate + sn-Glycero-3-phosphoethanolamine + proton in the cytosol. Lysophospholipase L1 (2-acylglycerophosphoethanolamine, n-C12:0) (EC 3.1.1.5), encoded by g.241173.CDS.2284.
- sn-Glycero-3-phosphoethanolamine + Water => Ethanolamine + Glycerol 3-phosphate + proton in the cytosol. Glycerophosphodiester phosphodiesterase (Glycerophosphoethanolamine) (EC 3.1.4.46), encoded by g.241173.CDS.1006 or g.241173.CDS.1862.
- 1-Acyl-sn-glycero-3-phosphoethanolamine (n-C14:0) + Water => sn-Glycero-3-phosphoethanolamine + proton + tetradecanoate (n-C14:0) in the cytosol. Lysophospholipase L1 (2-acylglycerophosphoethanolamine, n-C14:0) (EC 3.1.1.5), encoded by g.241173.CDS.2284.
- 1-Acyl-sn-glycero-3-phosphoethanolamine (n-C14:1) + Water => sn-Glycero-3-phosphoethanolamine + proton + tetradecenoate (n-C14:1) in the cytosol. Lysophospholipase L1 (2-acylglycerophosphoethanolamine, n-C14:1) (EC 3.1.1.5), encoded by g.241173.CDS.2284.
- 1-Acyl-sn-glycero-3-phosphoethanolamine (n-C16:0) + Water => sn-Glycero-3-phosphoethanolamine + proton + Hexadecanoate (n-C16:0) in the cytosol. Lysophospholipase L1 (2-acylglycerophosphoethanolamine, n-C16:0) (EC 3.1.1.5), encoded by g.241173.CDS.2284.
- 1-Acyl-sn-glycero-3-phosphoethanolamine (n-C16:1) + Water => sn-Glycero-3-phosphoethanolamine + proton + Hexadecenoate (n-C16:1) in the cytosol. Lysophospholipase L1 (2-acylglycerophosphoethanolamine, n-C16:1) (EC 3.1.1.5), encoded by g.241173.CDS.2284.
- 1-Acyl-sn-glycero-3-phosphoethanolamine (n-C18:0) + Water => sn-Glycero-3-phosphoethanolamine + proton + octadecanoate (n-C18:0) in the cytosol. Lysophospholipase L1 (2-acylglycerophosphoethanolamine, n-C18:0) (EC 3.1.1.5), encoded by g.241173.CDS.2284.
- 1-Acyl-sn-glycero-3-phosphoethanolamine (n-C18:1) + Water => sn-Glycero-3-phosphoethanolamine + proton + octadecenoate (n-C18:1) in the cytosol. Lysophospholipase L1 (2-acylglycerophosphoethanolamine, n-C18:1) (EC 3.1.1.5), encoded by g.241173.CDS.2284.
- 1-Acyl-sn-glycero-3-phosphoglycerol (n-C12:0) + Water => laurate + Glycerophosphoglycerol + proton in the cytosol. Lysophospholipase L1 (2-acylglycerophosphoglycerol, n-C12:0) (EC 3.1.1.5), encoded by g.241173.CDS.2284.
- Glycerophosphoglycerol + Water => Glycerol 3-phosphate + Glycerol + proton in the cytosol. Glycerophosphodiester phosphodiesterase (Glycerophosphoglycerol) (EC 3.1.4.46), encoded by g.241173.CDS.1006 or g.241173.CDS.1862.
- 1-Acyl-sn-glycero-3-phosphoglycerol (n-C14:0) + Water => Glycerophosphoglycerol + proton + tetradecanoate (n-C14:0) in the cytosol. Lysophospholipase L1 (2-acylglycerophosphoglycerol, n-C14:0) (EC 3.1.1.5), encoded by g.241173.CDS.2284.
- 1-Acyl-sn-glycero-3-phosphoglycerol (n-C14:1) + Water => Glycerophosphoglycerol + proton + tetradecenoate (n-C14:1) in the cytosol. Lysophospholipase L1 (2-acylglycerophosphoglycerol, n-C14:1) (EC 3.1.1.5), encoded by g.241173.CDS.2284.
- 1-Acyl-sn-glycero-3-phosphoglycerol (n-C16:0) + Water => Glycerophosphoglycerol + proton + Hexadecanoate (n-C16:0) in the cytosol. Lysophospholipase L1 (2-acylglycerophosphoglycerol, n-C16:0) (EC 3.1.1.5), encoded by g.241173.CDS.2284.
- 1-Acyl-sn-glycero-3-phosphoglycerol (n-C16:1) + Water => Glycerophosphoglycerol + proton + Hexadecenoate (n-C16:1) in the cytosol. Lysophospholipase L1 (2-acylglycerophosphoglycerol, n-C16:1) (EC 3.1.1.5), encoded by g.241173.CDS.2284.
- 1-Acyl-sn-glycero-3-phosphoglycerol (n-C18:0) + Water => Glycerophosphoglycerol + proton + octadecanoate (n-C18:0) in the cytosol. Lysophospholipase L1 (2-acylglycerophosphoglycerol, n-C18:0) (EC 3.1.1.5), encoded by g.241173.CDS.2284.
- 1-Acyl-sn-glycero-3-phosphoglycerol (n-C18:1) + Water => Glycerophosphoglycerol + proton + octadecenoate (n-C18:1) in the cytosol. Lysophospholipase L1 (2-acylglycerophosphoglycerol, n-C18:1) (EC 3.1.1.5), encoded by g.241173.CDS.2284.
- 2-dodecanoyl-sn-glycerol 3-phosphate + Water => laurate + Glycerol 3-phosphate + 2 proton in the cytosol. Lysophospholipase L2 (2-acylglycerophosphotidate, n-C12:0) (EC 3.1.1.5), encoded by g.241173.CDS.2284.
- 2-tetradecanoyl-sn-glycerol 3-phosphate + Water => Glycerol 3-phosphate + 2 proton + tetradecanoate (n-C14:0) in the cytosol. Lysophospholipase L2 (2-acylglycerophosphotidate, n-C14:0) (EC 3.1.1.5), encoded by g.241173.CDS.2284.
- 2-tetradec-7-enoyl-sn-glycerol 3-phosphate + Water => Glycerol 3-phosphate + 2 proton + tetradecenoate (n-C14:1) in the cytosol. Lysophospholipase L2 (2-acylglycerophosphotidate, n-C14:1) (EC 3.1.1.5), encoded by g.241173.CDS.2284.
- 2-hexadecanoyl-sn-glycerol 3-phosphate + Water => Glycerol 3-phosphate + 2 proton + Hexadecanoate (n-C16:0) in the cytosol. Lysophospholipase L2 (2-acylglycerophosphotidate, n-C16:0) (EC 3.1.1.5), encoded by g.241173.CDS.2284.
- 2-hexadec-9-enoyl-sn-glycerol 3-phosphate + Water => Glycerol 3-phosphate + 2 proton + Hexadecenoate (n-C16:1) in the cytosol. Lysophospholipase L2 (2-acylglycerophosphotidate, n-C16:1) (EC 3.1.1.5), encoded by g.241173.CDS.2284.
- 2-octadecanoyl-sn-glycerol 3-phosphate + Water => Glycerol 3-phosphate + 2 proton + octadecanoate (n-C18:0) in the cytosol. Lysophospholipase L2 (2-acylglycerophosphotidate, n-C18:0) (EC 3.1.1.5), encoded by g.241173.CDS.2284.
- 2-octadec-11-enoyl-sn-glycerol 3-phosphate + Water => Glycerol 3-phosphate + 2 proton + octadecenoate (n-C18:1) in the cytosol. Lysophospholipase L2 (2-acylglycerophosphotidate, n-C18:1) (EC 3.1.1.5), encoded by g.241173.CDS.2284.
- 2-Acyl-sn-glycero-3-phosphoethanolamine (n-C12:0) + Water => laurate + sn-Glycero-3-phosphoethanolamine + proton in the cytosol. Lysophospholipase L2 (2-acylglycerophosphoethanolamine, n-C12:0) (EC 3.1.1.5), encoded by g.241173.CDS.2284.
- 2-Acyl-sn-glycero-3-phosphoethanolamine (n-C14:0) + Water => sn-Glycero-3-phosphoethanolamine + proton + tetradecanoate (n-C14:0) in the cytosol. Lysophospholipase L2 (2-acylglycerophosphoethanolamine, n-C14:0) (EC 3.1.1.5), encoded by g.241173.CDS.2284.
- 2-Acyl-sn-glycero-3-phosphoethanolamine (n-C14:1) + Water => sn-Glycero-3-phosphoethanolamine + proton + tetradecenoate (n-C14:1) in the cytosol. Lysophospholipase L2 (2-acylglycerophosphoethanolamine, n-C14:1) (EC 3.1.1.5), encoded by g.241173.CDS.2284.
- 2-Acyl-sn-glycero-3-phosphoethanolamine (n-C16:0) + Water => sn-Glycero-3-phosphoethanolamine + proton + Hexadecanoate (n-C16:0) in the cytosol. Lysophospholipase L2 (2-acylglycerophosphoethanolamine, n-C16:0) (EC 3.1.1.5), encoded by g.241173.CDS.2284.
- 2-Acyl-sn-glycero-3-phosphoethanolamine (n-C16:1) + Water => sn-Glycero-3-phosphoethanolamine + proton + Hexadecenoate (n-C16:1) in the cytosol. Lysophospholipase L2 (2-acylglycerophosphoethanolamine, n-C16:1) (EC 3.1.1.5), encoded by g.241173.CDS.2284.
- 2-Acyl-sn-glycero-3-phosphoethanolamine (n-C18:0) + Water => sn-Glycero-3-phosphoethanolamine + proton + octadecanoate (n-C18:0) in the cytosol. Lysophospholipase L2 (2-acylglycerophosphoethanolamine, n-C18:0) (EC 3.1.1.5), encoded by g.241173.CDS.2284.
- 2-Acyl-sn-glycero-3-phosphoethanolamine (n-C18:1) + Water => sn-Glycero-3-phosphoethanolamine + proton + octadecenoate (n-C18:1) in the cytosol. Lysophospholipase L2 (2-acylglycerophosphoethanolamine, n-C18:1) (EC 3.1.1.5), encoded by g.241173.CDS.2284.
- 2-Acyl-sn-glycero-3-phosphoglycerol (n-C12:0) + Water => laurate + Glycerophosphoglycerol + proton in the cytosol. Lysophospholipase L2 (2-acylglycerophosphoglycerol, n-C12:0) (EC 3.1.1.5), encoded by g.241173.CDS.2284.
- 2-Acyl-sn-glycero-3-phosphoglycerol (n-C14:0) + Water => Glycerophosphoglycerol + proton + tetradecanoate (n-C14:0) in the cytosol. Lysophospholipase L2 (2-acylglycerophosphoglycerol, n-C14:0) (EC 3.1.1.5), encoded by g.241173.CDS.2284.
- 2-Acyl-sn-glycero-3-phosphoglycerol (n-C14:1) + Water => Glycerophosphoglycerol + proton + tetradecenoate (n-C14:1) in the cytosol. Lysophospholipase L2 (2-acylglycerophosphoglycerol, n-C14:1) (EC 3.1.1.5), encoded by g.241173.CDS.2284.
- 2-Acyl-sn-glycero-3-phosphoglycerol (n-C16:0) + Water => Glycerophosphoglycerol + proton + Hexadecanoate (n-C16:0) in the cytosol. Lysophospholipase L2 (2-acylglycerophosphoglycerol, n-C16:0) (EC 3.1.1.5), encoded by g.241173.CDS.2284.
- 2-Acyl-sn-glycero-3-phosphoglycerol (n-C16:1) + Water => Glycerophosphoglycerol + proton + Hexadecenoate (n-C16:1) in the cytosol. Lysophospholipase L2 (2-acylglycerophosphoglycerol, n-C16:1) (EC 3.1.1.5), encoded by g.241173.CDS.2284.
- 2-Acyl-sn-glycero-3-phosphoglycerol (n-C18:0) + Water => Glycerophosphoglycerol + proton + octadecanoate (n-C18:0) in the cytosol. Lysophospholipase L2 (2-acylglycerophosphoglycerol, n-C18:0) (EC 3.1.1.5), encoded by g.241173.CDS.2284.
- 2-Acyl-sn-glycero-3-phosphoglycerol (n-C18:1) + Water => Glycerophosphoglycerol + proton + octadecenoate (n-C18:1) in the cytosol. Lysophospholipase L2 (2-acylglycerophosphoglycerol, n-C18:1) (EC 3.1.1.5), encoded by g.241173.CDS.2284.
- CTP + O-phosphonatoethanaminium(1-) + proton => CDP-ethanolamine(1-) + Diphosphate in the cytosol. Phosphoethanolamine Cytidyltransferase (EC 2.7.7.14), encoded by g.241173.CDS.1994.